A KEGG organism pathway
Organism: Polyergus mexicanus (Eukaryotes > Animals > Insects > Hymenoptera)
Derived from the reference map by orthology, which does not show that the pathway is active here.

[Reaction sequence 1]
1. L-Methionine => S-Adenosyl-L-methionine. Orthophosphate + Diphosphate + S-Adenosyl-L-methionine <=> ATP + L-Methionine + H2O (R00177, EC 2.5.1.6). Catalysed by S-adenosylmethionine synthetase: Sam-s (138940125).
2. S-Adenosyl-L-methionine => S-Adenosyl-L-homocysteine. S-Adenosyl-L-methionine + DNA cytosine <=> S-Adenosyl-L-homocysteine + 5-Methylcytosine in DNA (R04858, EC 2.1.1.37). Catalysed by DNA (cytosine-5)-methyltransferase 1: Dnmt1a (138941118).
3. S-Adenosyl-L-homocysteine => L-Homocysteine. S-Adenosyl-L-homocysteine + H2O <=> Adenosine + L-Homocysteine (R00192, EC 3.13.2.1). Catalysed by adenosylhomocysteinase: Ahcy (138936320), 138940303.
4. L-Serine + L-Homocysteine => L-Cystathionine. L-Serine + L-Homocysteine <=> L-Cystathionine + H2O (R01290, EC 4.2.1.22). Catalysed by cystathionine beta-synthase: Cbs (138940007).

[Reaction sequence 2 (genes listed for only part of it)]
1. L-Methionine => S-Adenosyl-L-methionine. Reaction R00177 (Sam-s), as in step 1 of reaction sequence 1.
2. S-Adenosyl-L-methionine => S-Adenosylmethioninamine. S-Adenosyl-L-methionine + H+ <=> S-Adenosylmethioninamine + CO2 (R00178, EC 4.1.1.50). Catalysed by S-adenosylmethionine decarboxylase: Samdc (138931715).
3. S-Adenosylmethioninamine => 5'-Methylthioadenosine. S-Adenosylmethioninamine + Putrescine <=> 5'-Methylthioadenosine + Spermidine (R01920, EC 2.5.1.16). Catalysed by spermidine synthase: Spds (138945292).
4. 5'-Methylthioadenosine => 5-Methylthio-D-ribose. Reaction R01401. No gene is listed for this step.
5. 5-Methylthio-D-ribose => S-Methyl-5-thio-D-ribose 1-phosphate. Reaction R04143. No gene is listed for this step.
* Alternative to steps 4-5: 5'-Methylthioadenosine => S-Methyl-5-thio-D-ribose 1-phosphate. 5'-Methylthioadenosine + Orthophosphate <=> Adenine + S-Methyl-5-thio-D-ribose 1-phosphate (R01402, EC 2.4.2.28). Catalysed by 5'-methylthioadenosine phosphorylase: 138942000.
6. S-Methyl-5-thio-D-ribose 1-phosphate <=> S-Methyl-5-thio-D-ribulose 1-phosphate (R04420, EC 5.3.1.23). Catalysed by methylthioribose-1-phosphate isomerase: 138931942.
7. S-Methyl-5-thio-D-ribulose 1-phosphate => 2,3-Diketo-5-methylthiopentyl-1-phosphate. S-Methyl-5-thio-D-ribulose 1-phosphate <=> 2,3-Diketo-5-methylthiopentyl-1-phosphate + H2O (R07392, EC 4.2.1.109). Catalysed by methylthioribulose-1-phosphate dehydratase: 138939913.
8. 2,3-Diketo-5-methylthiopentyl-1-phosphate => 2-Hydroxy-3-keto-5-methylthiopentenyl-1-phosphate. Reaction R07393. No gene is listed for this step.
9. 2-Hydroxy-3-keto-5-methylthiopentenyl-1-phosphate => 1,2-Dihydroxy-5-(methylthio)pent-1-en-3-one. Reaction R07394. No gene is listed for this step.
10. 1,2-Dihydroxy-5-(methylthio)pent-1-en-3-one => 4-Methylthio-2-oxobutanoic acid. 1,2-Dihydroxy-5-(methylthio)pent-1-en-3-one + Oxygen <=> 4-Methylthio-2-oxobutanoic acid + Formate (R07364, EC 1.13.11.54). Catalysed by 1,2-dihydroxy-3-keto-5-methylthiopentene dioxygenase: Adi1 (138937696).
11. 4-Methylthio-2-oxobutanoic acid => L-Methionine. 4-Methylthio-2-oxobutanoic acid + L-Glutamate <=> L-Methionine + 2-Oxoglutarate (R07396, EC 2.6.1.5). Catalysed by tyrosine aminotransferase: Tat (138936256).

[Further reactions]
* L-Cystathionine => L-Homocysteine. L-Cystathionine + H2O <=> L-Homocysteine + Ammonia + Pyruvate (R01286, EC 4.4.1.13). Catalysed by kynurenine---oxoglutarate transaminase / cysteine-S-conjugate beta-lyase / glutamine---phenylpyruvate transaminase: Kyat (138937141).
* L-Cystathionine <=> L-Cysteine. L-Cystathionine + H2O <=> L-Cysteine + Ammonia + 2-Oxobutanoate (R01001, EC 4.4.1.1). Catalysed by cystathionine gamma-lyase: Cth (138933941).
* S-Adenosyl-L-methionine => S-Adenosyl-L-homocysteine. S-Adenosyl-L-methionine + Glycine <=> S-Adenosyl-L-homocysteine + Sarcosine (R00367, EC 2.1.1.20). Catalysed by glycine N-methyltransferase: Gnmt (138938808).
* S-Adenosylmethioninamine => 5'-Methylthioadenosine. S-Adenosylmethioninamine + Spermidine <=> 5'-Methylthioadenosine + Spermine (R02869, EC 2.5.1.22). Catalysed by spermine synthase: Sms (138936751).
* 1,2-Dihydroxy-5-(methylthio)pent-1-en-3-one => 3-(Methylthio)propanoate. 1,2-Dihydroxy-5-(methylthio)pent-1-en-3-one + Oxygen <=> 3-(Methylthio)propanoate + Formate + CO (R07363, EC 1.13.11.53). Catalysed by 1,2-dihydroxy-3-keto-5-methylthiopentene dioxygenase: Adi1.
* L-Homocysteine => L-Methionine. S-Methyl-L-methionine + L-Homocysteine <=> 2 L-Methionine (R11063, EC 2.1.1.10). Catalysed by homocysteine S-methyltransferase: 138933970, 138933978.
* 2-Oxobutanoate <=> (S)-2-Aminobutanoate. (S)-2-Aminobutanoate + 2-Oxoglutarate <=> 2-Oxobutanoate + L-Glutamate (R10991, EC 2.6.1.42). Catalysed by branched-chain amino acid aminotransferase: Bcat (138934792).
* (S)-2-Aminobutanoate => gamma-L-Glutamyl-L-2-aminobutyrate. ATP + L-Glutamate + (S)-2-Aminobutanoate <=> ADP + Orthophosphate + gamma-L-Glutamyl-L-2-aminobutyrate (R10993, EC 6.3.2.2). Catalysed by glutamate---cysteine ligase regulatory subunit: Gclm (138934964).
* gamma-L-Glutamyl-L-2-aminobutyrate => Ophthalmate. ATP + gamma-L-Glutamyl-L-2-aminobutyrate + Glycine <=> ADP + Orthophosphate + Ophthalmate (R10994, EC 6.3.2.3). Catalysed by glutathione synthase: 138936111, 138940865.
* L-Cysteine <=> Pyruvate. L-Cysteine + H2O <=> Hydrogen sulfide + Pyruvate + Ammonia (R00782, EC 4.4.1.1, 4.4.1.13). Catalysed by kynurenine---oxoglutarate transaminase / cysteine-S-conjugate beta-lyase / glutamine---phenylpyruvate transaminase: Kyat; cystathionine gamma-lyase: Cth.
* L-Cysteine => 3-Sulfino-L-alanine. L-Cysteine + Oxygen <=> 3-Sulfino-L-alanine (R00893, EC 1.13.11.20). Catalysed by cysteine dioxygenase: 138942993.
* 3-Sulfino-L-alanine => 3-Sulfinylpyruvate. 3-Sulfino-L-alanine + 2-Oxoglutarate <=> 3-Sulfinylpyruvate + L-Glutamate (R02619, EC 2.6.1.1). Catalysed by aspartate aminotransferase, cytoplasmic: Got1 (138935206); aspartate aminotransferase, mitochondrial: Got2 (138941165).
* Mercaptopyruvate => 3-Mercaptolactate. 3-Mercaptolactate + NAD+ <=> Mercaptopyruvate + NADH + H+ (R03104, EC 1.1.1.27). Catalysed by L-lactate dehydrogenase: 138941674, 138941856, 138941867, 138941883.
* L-Cysteine <=> Mercaptopyruvate. L-Cysteine + 2-Oxoglutarate <=> Mercaptopyruvate + Glutamate (R00896, EC 2.6.1.1). Catalysed by aspartate aminotransferase, cytoplasmic: Got1; aspartate aminotransferase, mitochondrial: Got2.
* L-Cysteate <=> 3-Sulfopyruvate. L-Cysteate + 2-Oxoglutarate <=> 3-Sulfopyruvate + L-Glutamate (R02433, EC 2.6.1.1). Catalysed by aspartate aminotransferase, cytoplasmic: Got1; aspartate aminotransferase, mitochondrial: Got2.
* L-Cystine => Thiocysteine. L-Cystine + H2O <=> Pyruvate + Ammonia + Thiocysteine (R02408, EC 4.4.1.1, 4.4.1.13). Catalysed by kynurenine---oxoglutarate transaminase / cysteine-S-conjugate beta-lyase / glutamine---phenylpyruvate transaminase: Kyat; cystathionine gamma-lyase: Cth.
* O-Phospho-L-serine <=> 3-Phosphonooxypyruvate. O-Phospho-L-serine + 2-Oxoglutarate <=> 3-Phosphonooxypyruvate + L-Glutamate (R04173, EC 2.6.1.52). Catalysed by phosphoserine aminotransferase: 138932665.
* 3-Phosphonooxypyruvate <=> 3-Phospho-D-glycerate. 3-Phospho-D-glycerate + NAD+ <=> 3-Phosphonooxypyruvate + NADH + H+ (R01513, EC 1.1.1.95). Catalysed by D-3-phosphoglycerate dehydrogenase / 2-oxoglutarate reductase: 138936492.
* (2R)-3-Sulfolactate <=> 3-Sulfopyruvate. (2R)-3-Sulfolactate + NAD+ <=> 3-Sulfopyruvate + NADH + H+ (R07136, EC 1.1.1.37). Catalysed by malate dehydrogenase: Mdh1 (138933020); malate dehydrogenase: Mdh2 (138932811), 138941147.

[Other genes on the map]
* Enoph (138943191)

Name of this pathway: Cysteine and methionine metabolism - Polyergus mexicanus
KEGG pathway pmec00270
Class: Metabolism > Amino acid metabolism

[Modules complete in this genome]
* Methionine degradation (M00035)
* Cysteine biosynthesis, homocysteine + serine => cysteine (M00338)
